Polypeptide chain elongation in Longimycelium tulufanense

Class: Protein biosynthesis. Proteins placed by automatic annotation (unreviewed entries).

Other members. Genes: efp (GCM10012275_46900, A0A8J3CI64)
